Glycosylphosphatidylinositol-anchor biosynthesis in Actinoplanes xinjiangensis

Class: Glycolipid biosynthesis. Proteins placed by automatic annotation (unreviewed entries).

Other members. Genes: BC793_111101 (A0A316FBB3), BC793_106251 (A0A316FGZ4), BC793_103246 (A0A316FNN2)
